GDP-L-galactose biosynthesis

Organism: Zostera marina
Source: ZmarinaCyc enzyme list, placed on PMN pathways by enzyme name (computationally predicted pathway/genome database)
The source copy stores no step order; order and directions below are inferred from shared metabolites.

Reactions in order:
1. GDP-β-L-gulose <=> GDP-α-D-mannose (EC 5.1.3; RXN-7771)
   enzyme: GDP-mannose 3,5-epimerase, encoded by Zosma06g24100
2. GDP-α-D-mannose <=> GDP-β-L-galactose (EC 5.1.3.18; RXN-1882)
   no enzyme is linked to this step in the database

Genes (1): Zosma06g24100

Identifier: PWY-5115
Pathway class: GDP-sugar Biosynthesis
Linked pathways: GDP-α-D-mannose -> GDP-mannose biosynthesis; GDP-β-L-galactose -> L-ascorbate biosynthesis I (L-galactose pathway)
Evidence in the reference record: computational

Summary (from the reference record of this pathway):
General Information: GDP-L-galactose is a nucleotide-sugar that is used as biosynthetic precursor of L-galactosyl residues in polysaccharides and oligosaccharides in plants [PMID 15134748, 14991405]. The L-galactosyl residues of cell wall polysaccharides, as well as those of glycoproteins only represent relatively minor components of those compounds, which helps explain the relative scarcity of information available concerning their biosynthesis. Importantly, GDP-L-galactose is also used in L-ascorbate biosynthesis I (L-galactose pathway) in plants. Enzymatic steps: The key enzyme for the conversion of GDP-D-mannose to GDP-L-galactose is the bifunctional GDP-D-mannose 3",5"-epimerase (GME) which catalyzes the reversible, dual epimerization of GDP-D-mannose into both GDP-L-galactose and GDP-L-gulose [PMID 12954627, 16413588].
